Pathway: Pentose and glucuronate interconversions - Geovibrio thiophilus
KEGG pathway gtl00040
Organism: Geovibrio thiophilus (Prokaryotes > Bacteria > Deferribacterota > Geovibrio)
Genes are placed on KEGG's reference pathway by orthology. The organism may not use every step.
Class: Metabolism > Carbohydrate metabolism

[Reactions]
UDP-glucose <=> UDP-glucuronate. UDP-glucose + H2O + 2 NAD+ <=> UDP-glucuronate + 2 NADH + 2 H+ (R00286, EC 1.1.1.22). Catalysed by UDPglucose 6-dehydrogenase: EP073_00330.
D-Glucose 1-phosphate => UDP-glucose. UTP + D-Glucose 1-phosphate <=> Diphosphate + UDP-glucose (R00289, EC 2.7.7.9). Catalysed by UTP--glucose-1-phosphate uridylyltransferase: galU (EP073_12075).
D-Ribulose 5-phosphate <=> D-Xylulose 5-phosphate (R01529, EC 5.1.3.1). Catalysed by ribulose-phosphate 3-epimerase: EP073_13480.
D-Ribulose 1-phosphate <=> Glycerone phosphate + Glycolaldehyde (R12696, EC 4.1.2.17). Catalysed by L-fuculose-phosphate aldolase: EP073_05145.
